Protein translocation > chloroplast > thylakoid membrane Tat translocation system
Tripterygium wilfordii, MapMan bin assignment (PLAZA 5.0)

Identifier: 23.1.6
Parent bin: Protein translocation > chloroplast
Child terms with annotated genes: Protein translocation > chloroplast > thylakoid membrane Tat translocation system > component cpTatC (2); Protein translocation > chloroplast > thylakoid membrane Tat translocation system > component Tha4 (2); Protein translocation > chloroplast > thylakoid membrane Tat translocation system > component HCF106 (2)

Protein translocation > chloroplast > thylakoid membrane Tat translocation system > component cpTatC (2):
- TWI75G0950
- TWI79G0577

Protein translocation > chloroplast > thylakoid membrane Tat translocation system > component Tha4 (2):
TWI12G0609, TWI56G0209

Protein translocation > chloroplast > thylakoid membrane Tat translocation system > component HCF106 (2):
- TWI23G0148
- TWI39G0402
